Organism: Zostera marina. Proteins placed by automatic annotation (unreviewed entries).

Member: tRNA (guanine(46)-N(7))-methyltransferase (EC 2.1.1.33). Genes: ZOSMA_345G00260 (A0A0K9P7C1)
  guanosine(46) in tRNA + S-adenosyl-L-methionine = N(7)-methylguanosine(46) in tRNA + S-adenosyl-L-homocysteine [RHEA:42708]
Other members. Genes: ZOSMA_95G00210 (A0A0K9NK12)

Pathway: N(7)-methylguanine-tRNA biosynthesis (trna modification) in Zostera marina.
